One subsystem of Path2Models BMID000000142423, a genome-scale metabolic model of Candidatus Blochmannia chromaiodes str. 640: 14 reactions and 11 genes.
The model assigns no subsystems; reactions are grouped by the KEGG pathway of their KEGG reaction, so a group may be only a fragment of its pathway. Arrows are two-way because the pipeline did not curate directions.

1. Protein-N(pai)-phosphohistidine:sugar N(pai)-phosphotransferase, EC 2.7.1.69
   2 H(+) + D-mannopyranose 6-phosphate(2-) + Protein histidine ⇌ D-mannopyranose + Protein N(pi)-phospho-L-histidine  (intracellular)
   Genes: BCHRO640_473 or BCHRO640_474 or BCHRO640_475

2. ATP:D-mannose 6-phosphotransferase, EC 2.7.1.1, 2.7.1.7
   H(+) + D-mannopyranose 6-phosphate(2-) + ADP ⇌ D-mannopyranose + ATP  (intracellular)
   Genes: BCHRO640_473 or BCHRO640_474 or BCHRO640_475

3. UTP:N-acetyl-alpha-D-glucosamine-1-phosphate uridylyltransferase, EC 2.7.7.23
   H(+) + diphosphate(3-) + UDP-N-acetyl-alpha-D-glucosamine(2-) ⇌ H(+) + UTP (3-) + N-acetyl-alpha-D-glucosamine 1-phosphate(2-)  (intracellular)
   Genes: BCHRO640_010

4. Acetyl-CoA:D-glucosamine-1-phosphate N-acetyltransferase, EC 2.3.1.157
   H(+) + CoA + N-acetyl-alpha-D-glucosamine 1-phosphate(2-) ⇌ acetyl-CoA(4-) + alpha-D-glucosamine 1-phosphate(1-)  (intracellular)
   Genes: BCHRO640_010

5. acetyl-CoA:D-glucosamine-6-phosphate N-acetyltransferase, EC 2.3.1.4
   H(+) + CoA + N-acetyl-D-glucosamine 6-phosphate ⇌ acetyl-CoA(4-) + 2-ammonio-2-deoxy-D-glucopyranose 6-phosphate(1-)  (intracellular)
   Genes: BCHRO640_340

6. D-glucosamine-6-phosphate aminohydrolase (ketol isomerizing), EC 3.5.99.6
   H2O + 2-ammonio-2-deoxy-D-glucopyranose 6-phosphate(1-) ⇌ NH4(+) + beta-D-fructofuranose 6-phosphate(2-)  (intracellular)
   Genes: BCHRO640_341

7. alpha-D-Glucose 6-phosphate ketol-isomerase, EC 5.3.1.9
   beta-D-fructofuranose 6-phosphate(2-) ⇌ alpha-D-glucose 6-phosphate(2-)  (intracellular)
   Genes: BCHRO640_680

8. alpha-D-Glucose 1-phosphate 1,6-phosphomutase, EC 5.4.2.10, 5.4.2.2, 5.4.2.5, 5.4.2.6, 5.4.2.8
   alpha-D-glucose 6-phosphate(2-) ⇌ alpha-D-glucose 1-phosphate(2-)  (intracellular)
   Genes: BCHRO640_345

9. L-glutamine:D-fructose-6-phosphate isomerase (deaminating), EC 2.6.1.16
   L-glutamine zwitterion + beta-D-fructofuranose 6-phosphate(2-) ⇌ 2-ammonio-2-deoxy-D-glucopyranose 6-phosphate(1-) + L-glutamate  (intracellular)
   Genes: BCHRO640_341

10. N-Acetyl-D-glucosamine-6-phosphate amidohydrolase, EC 3.5.1.25
   H2O + N-acetyl-D-glucosamine 6-phosphate ⇌ acetate + 2-ammonio-2-deoxy-D-glucopyranose 6-phosphate(1-)  (intracellular)
   Genes: BCHRO640_340

11. D-Glucosamine 1-phosphate 1,6-phosphomutase, EC 5.4.2.10, 5.4.2.2
   alpha-D-glucosamine 1-phosphate(1-) ⇌ 2-ammonio-2-deoxy-D-glucopyranose 6-phosphate(1-)  (intracellular)
   Genes: BCHRO640_104

12. Phosphoenolpyruvate:UDP-N-acetyl-D-glucosamine 1-carboxyvinyl-transferase, EC 2.5.1.7
   UDP-N-acetyl-alpha-D-glucosamine(2-) + phosphoenolpyruvate ⇌ UDP-N-acetyl-3-O-(1-carboxylatovinyl)-alpha-D-glucosamine + phosphate  (intracellular)
   Genes: BCHRO640_048

13. UDP-N-acetylmuramate:NADP+ oxidoreductase, EC 1.1.1.158
   H(+) + NADH(2-) + UDP-N-acetyl-3-O-(1-carboxylatovinyl)-alpha-D-glucosamine ⇌ UDP-N-acetyl-alpha-D-muramate + NAD(+)  (intracellular)
   Genes: BCHRO640_191

14. UDP-N-acetylmuramate:NADP+ oxidoreductase, EC 1.1.1.158
   H(+) + UDP-N-acetyl-3-O-(1-carboxylatovinyl)-alpha-D-glucosamine + NADPH ⇌ NADP(+) + UDP-N-acetyl-alpha-D-muramate  (intracellular)
   Genes: BCHRO640_191

Subsystem: Amino sugar and nucleotide sugar metabolism